Organism: Micromonospora polyrhachis. Proteins placed by automatic annotation (unreviewed entries).

Sub-pathway: (S)-malate from fumarate
Step 1 of 1: fumarate hydratase (EC 4.2.1.2). Genes: fumC (FHR38_003286, A0A7W7WQQ5)
  (S)-malate = fumarate + H2O [RHEA:12460]

Sub-pathway: isocitrate from oxaloacetate
Step 1 of 2: citrate synthase (unknown stereospecificity) (EC 2.3.3.16); citrate (Si)-synthase (EC 2.3.3.1). Genes: FHR38_005944 (A0A7W7SWG6)
  oxaloacetate + acetyl-CoA + H2O = citrate + CoA + H(+) [RHEA:16845]
Step 2 of 2: aconitate hydratase (EC 4.2.1.3). Genes: FHR38_005530 (A0A7W7SWV5)
  citrate = D-threo-isocitrate [RHEA:10336]

Sub-pathway: succinyl-CoA from 2-oxoglutarate (dehydrogenase route)
Step 1 of 1: dihydrolipoyllysine-residue succinyltransferase (EC 2.3.1.61); oxoglutarate dehydrogenase (succinyl-transferring) (EC 1.2.4.2). Genes: FHR38_003883 (A0A7W7SUW9)
  N(6)-[(R)-dihydrolipoyl]-L-lysyl-[protein] + succinyl-CoA = N(6)-[(R)-S(8)-succinyldihydrolipoyl]-L-lysyl-[protein] + CoA [RHEA:15213]
  N(6)-[(R)-lipoyl]-L-lysyl-[protein] + 2-oxoglutarate + H(+) = N(6)-[(R)-S(8)-succinyldihydrolipoyl]-L-lysyl-[protein] + CO2 [RHEA:12188]

Sub-pathway: succinate from succinyl-CoA (ligase route)
Step 1 of 1: succinate--CoA ligase (ADP-forming) (EC 6.2.1.5); succinate--CoA ligase (GDP-forming) (EC 6.2.1.4). Genes: sucD (FHR38_001854, A0A7W7SPD2), sucC (FHR38_001855, A0A7W7SPS6)
  succinate + ATP + CoA = succinyl-CoA + ADP + phosphate [RHEA:17661]
  GTP + succinate + CoA = succinyl-CoA + GDP + phosphate [RHEA:22120]

Not placed at a step:
Other members. Genes: FHR38_002157 (A0A7W7SP66)

Pathway: tricarboxylic acid cycle (carbohydrate metabolism) in Micromonospora polyrhachis.
